# Chrnb4
Organism: Rattus norvegicus (translated from human by orthology)
Identifier: P12392
Protein name: Neuronal acetylcholine receptor subunit beta-4

Regulation collected from pathway and interaction resources:
1. A6HRX7 acts on Chrnb4 [CellChatDB, Cellinker; PMID 29192197]
2. A6HRY0 acts on Chrnb4 [CellChatDB, Cellinker; PMID 27485575]
3. Sp1 (Transcription factor Sp1) induces transcription of Chrnb4 [ExTRI, RegNetwork, TRED, TRRUST, DoRothEA confidence A; PMID 10771000, 11742001, 9325332]
4. Sp3 induces transcription of Chrnb4 [ExTRI, RegNetwork, TRED, TRRUST, DoRothEA confidence A; PMID 10771000, 9325332]
5. Ascl1 (Achaete-scute homolog 1) induces transcription of Chrnb4 [HOCOMOCO, TRRUST, DoRothEA confidence C; PMID 20124469]
6. Binding partners, no direction known: Chrna3 [HINT, HPRD; PMID 31488329, 1689727, 1725184]